A KEGG organism pathway
Organism: Pseudomonas beijingensis (Prokaryotes > Bacteria > other Gammaproteobacteria > Pseudomonas)
The steps and any description are KEGG's general ones. This genome's genes are matched to them by orthology.
Only part of this genome's gene assignments is listed here.

[Genes]
* ribA (PSH84_25220): GTP cyclohydrolase II [K01497; EC 3.5.4.25]
* trpE (PSH84_25775): anthranilate synthase component I [K01657; EC 4.1.3.27]
* fadD2 (PSH84_11125): long-chain-fatty-acid---CoA ligase [K01897; EC 6.2.1.3]
* PSH84_21500: long-chain-fatty-acid---CoA ligase [K01897; EC 6.2.1.3]
* PSH84_07620: ATP-binding cassette domain-containing protein [K01995]
* PSH84_10910: branched-chain amino acid ABC transporter substrate-binding protein [K01999]
* PSH84_16415: ABC transporter substrate-binding protein [K02035]
* PSH84_19305: ABC transporter permease [K02053]
* PSH84_03880: ABC transporter permease subunit [K02054]
* PSH84_17900: ABC transporter substrate-binding protein [K02055]
* PSH84_19300: ABC transporter substrate-binding protein [K02055]
* secA (PSH84_02450): preprotein translocase subunit SecA [K03070; EC 7.4.2.8]
* secB (PSH84_06430): preprotein translocase subunit SecB [K03071]
* secE (PSH84_25615): preprotein translocase subunit SecE [K03073]
* secG (PSH84_08765): preprotein translocase subunit SecG [K03075]
* secY (PSH84_25450): preprotein translocase subunit SecY [K03076]
* ffh (PSH84_09835): signal recognition particle subunit SRP54 [K03106; EC 3.6.5.4]
* ftsY (PSH84_26875): fused signal recognition particle receptor [K03110]
* yajC (PSH84_09560): preprotein translocase subunit YajC [K03210]
* hfq (PSH84_07445): host factor-I protein [K03666]
* zur (PSH84_00160): Fur family transcriptional regulator, zinc uptake regulator [K09823]
* ribD (PSH84_25260): diaminohydroxyphosphoribosylaminopyrimidine deaminase / 5-amino-6-(5-phosphoribosylamino)uracil reductase [K11752; EC 3.5.4.26, 1.1.1.193]
* adeC (PSH84_11360): AdeC/AdeK/OprM family multidrug efflux complex outer membrane factor [K18139]
* PSH84_23775: efflux transporter outer membrane subunit [K18139]

The pathway described above: Quorum sensing - Pseudomonas beijingensis
KEGG pathway pbej02024
Class: Cellular Processes > Cellular community - prokaryotes
